Organism: Litorilituus lipolyticus. Proteins placed by automatic annotation (unreviewed entries).

Sub-pathway: FMN from riboflavin (ATP route)
Step 1 of 1: riboflavin kinase (EC 2.7.1.26); FAD synthase (EC 2.7.7.2). Genes: EPA86_00495 (A0A502LAF3)
  riboflavin + ATP = FMN + ADP + H(+) [RHEA:14357]
  FMN + ATP + H(+) = FAD + diphosphate [RHEA:17237]

Pathway: FMN biosynthesis (cofactor biosynthesis) in Litorilituus lipolyticus.
